N-Glycan biosynthesis - Mustela putorius furo (domestic ferret)
KEGG pathway mpuf00510
Organism: Mustela putorius furo (domestic ferret) (Eukaryotes > Animals > Mammals > Carnivora)
Projected from a reference pathway through KEGG orthologs, so not all of it need apply to this organism.
Class: Metabolism > Glycan biosynthesis and metabolism

N-glycan precursor biosynthesis (module M00055, complete in this genome):
1) Dolichyl phosphate => N-Acetyl-D-glucosaminyldiphosphodolichol. UDP-N-acetyl-alpha-D-glucosamine + Dolichyl phosphate <=> UMP + N-Acetyl-D-glucosaminyldiphosphodolichol (R05969, EC 2.7.8.15). Catalysed by UDP-N-acetylglucosamine--dolichyl-phosphate N-acetylglucosaminephosphotransferase: DPAGT1 (101692602).
2) N-Acetyl-D-glucosaminyldiphosphodolichol => N,N'-Chitobiosyldiphosphodolichol. UDP-N-acetyl-D-glucosamine + N-Acetyl-D-glucosaminyldiphosphodolichol <=> UDP + N,N'-Chitobiosyldiphosphodolichol (R05970, EC 2.4.1.141). Catalysed by beta-1,4-N-acetylglucosaminyltransferase: ALG13 (101690700); beta-1,4-N-acetylglucosaminyltransferase: ALG14 (101673664).
3) N,N'-Chitobiosyldiphosphodolichol => (GlcNAc)2 (Man)1 (PP-Dol)1. GDP-D-mannose + N,N'-Chitobiosyldiphosphodolichol <=> GDP + G00003 (R05972, EC 2.4.1.142). Catalysed by beta-1,4-mannosyltransferase: ALG1 (101681035).
4) (GlcNAc)2 (Man)1 (PP-Dol)1 => (GlcNAc)2 (Man)2 (PP-Dol)1. GDP-D-mannose + G00003 <=> GDP + G00004 (R05973, EC 2.4.1.132). Catalysed by alpha-1,3/alpha-1,6-mannosyltransferase: ALG2 (101691293).
5) (GlcNAc)2 (Man)2 (PP-Dol)1 => (GlcNAc)2 (Man)3 (PP-Dol)1. GDP-D-mannose + G00004 <=> GDP + G00005 (R06238, EC 2.4.1.257). Catalysed by alpha-1,3/alpha-1,6-mannosyltransferase: ALG2.
6) (GlcNAc)2 (Man)3 (PP-Dol)1 => (GlcNAc)2 (Man)4 (PP-Dol)1. G00005 + GDP-D-mannose <=> G10526 + GDP (R06127, EC 2.4.1.131). Catalysed by alpha-1,2-mannosyltransferase: ALG11 (101692806).
7) (GlcNAc)2 (Man)4 (PP-Dol)1 => (GlcNAc)2 (Man)5 (PP-Dol)1. G10526 + GDP-D-mannose <=> G00006 + GDP (R06128, EC 2.4.1.131). Catalysed by alpha-1,2-mannosyltransferase: ALG11.
8) (GlcNAc)2 (Man)5 (PP-Dol)1 => (GlcNAc)2 (Man)6 (PP-Dol)1. Dolichyl phosphate D-mannose + G00006 <=> Dolichyl phosphate + G10595 (R06258, EC 2.4.1.258). Catalysed by alpha-1,3-mannosyltransferase: ALG3 (101674865).
9) (GlcNAc)2 (Man)6 (PP-Dol)1 => (GlcNAc)2 (Man)7 (PP-Dol)1. Dolichyl phosphate D-mannose + G10595 <=> Dolichyl phosphate + G10596 (R06259, EC 2.4.1.259). Catalysed by alpha-1,2-mannosyltransferase: ALG9 (101673932).
10) (GlcNAc)2 (Man)7 (PP-Dol)1 => (GlcNAc)2 (Man)8 (PP-Dol)1. Dolichyl phosphate D-mannose + G10596 <=> Dolichyl phosphate + G10597 (R06260, EC 2.4.1.260). Catalysed by alpha-1,6-mannosyltransferase: ALG12 (101676994).
11) (GlcNAc)2 (Man)8 (PP-Dol)1 => (GlcNAc)2 (Man)9 (PP-Dol)1. Dolichyl phosphate D-mannose + G10597 <=> Dolichyl phosphate + G00007 (R06261, EC 2.4.1.261). Catalysed by alpha-1,2-mannosyltransferase: ALG9.
12) From the substrate of step 1: Dolichyl phosphate => Dolichyl beta-D-glucosyl phosphate. UDP-glucose + Dolichyl phosphate <=> UDP + Dolichyl beta-D-glucosyl phosphate (R01005, EC 2.4.1.117). Catalysed by dolichyl-phosphate beta-glucosyltransferase: ALG5 (101678133).
13) Dolichyl beta-D-glucosyl phosphate + (GlcNAc)2 (Man)9 (PP-Dol)1 => (Glc)1 (GlcNAc)2 (Man)9 (PP-Dol)1. Dolichyl D-glucosyl phosphate + G00007 <=> Dolichyl phosphate + G10598 (R06262, EC 2.4.1.267). Catalysed by alpha-1,3-glucosyltransferase: ALG6 (101691756).
14) (Glc)1 (GlcNAc)2 (Man)9 (PP-Dol)1 => (Glc)2 (GlcNAc)2 (Man)9 (PP-Dol)1. Dolichyl D-glucosyl phosphate + G10598 <=> Dolichyl phosphate + G10599 (R06263, EC 2.4.1.265). Catalysed by alpha-1,3-glucosyltransferase: ALG8 (101690026).
15) (Glc)2 (GlcNAc)2 (Man)9 (PP-Dol)1 => (Glc)3 (GlcNAc)2 (Man)9 (PP-Dol)1. Dolichyl D-glucosyl phosphate + G10599 <=> Dolichyl phosphate + G00008 (R06264, EC 2.4.1.256). Catalysed by alpha-1,2-glucosyltransferase: ALG10 (101680548).

N-glycan biosynthesis, complex type (module M00075, complete in this genome):
1) (GlcNAc)3 (Man)5 (Asn)1 => (GlcNAc)3 (Man)3 (Asn)1. G00013 + 2 H2O <=> G00014 + 2 alpha-D-Mannose (R05984, EC 3.2.1.114). Catalysed by alpha-mannosidase II: MAN2A2 (101673986), MAN2A1 (101676924).
2) (GlcNAc)3 (Man)3 (Asn)1 => (GlcNAc)4 (Man)3 (Asn)1. UDP-N-acetyl-D-glucosamine + G00014 <=> UDP + G00015 (R05985, EC 2.4.1.143). Catalysed by alpha-1,6-mannosyl-glycoprotein beta-1,2-N-acetylglucosaminyltransferase: MGAT2 (101671265).
3) (GlcNAc)4 (Man)3 (Asn)1 => (GlcNAc)5 (Man)3 (Asn)1. UDP-N-acetyl-D-glucosamine + G00015 <=> UDP + G00019 (R05986, EC 2.4.1.144). Catalysed by beta-1,4-mannosyl-glycoprotein beta-1,4-N-acetylglucosaminyltransferase: MGAT3 (101678616).
4) From the product of step 2: (GlcNAc)4 (Man)3 (Asn)1 => (GlcNAc)5 (Man)3 (Asn)1. UDP-N-acetyl-D-glucosamine + G00015 <=> UDP + G00020 (R05987, EC 2.4.1.145). Catalysed by alpha-1,3-mannosylglycoprotein beta-1,4-N-acetylglucosaminyltransferase A/B: MGAT4A (101675202), MGAT4B (101681358), MGAT4D (101686334).
5) (GlcNAc)5 (Man)3 (Asn)1 => (GlcNAc)6 (Man)3 (Asn)1. UDP-N-acetyl-D-glucosamine + G00020 <=> UDP + G00021 (R05991, EC 2.4.1.155). Catalysed by alpha-1,3(6)-mannosylglycoprotein beta-1,6-N-acetyl-glucosaminyltransferase: MGAT5 (101682188); mannosyl alpha-1,6-glycoprotein beta-1,6-N-acetyl-glucosaminyltransferase, isozyme B: MGAT5B (101682955).
6) (GlcNAc)6 (Man)3 (Asn)1 => (GlcNAc)7 (Man)3 (Asn)1. UDP-N-acetyl-D-glucosamine + G00021 <=> UDP + G00022 (R05992, EC 2.4.1.201). Catalysed by alpha-1,3-mannosylglycoprotein beta-1,4-N-acetylglucosaminyltransferase C: MGAT4C (101692691).
7) From the product of step 2: (GlcNAc)4 (Man)3 (Asn)1 => Core fucose. GDP-L-fucose + G00015 <=> GDP + Core fucose (R05988, EC 2.4.1.68). Catalysed by glycoprotein 6-alpha-L-fucosyltransferase: FUT8 (101683808).
8) Core fucose => (Gal)2 (GlcNAc)4 (LFuc)1 (Man)3 (Asn)1. 2 UDP-D-galactose + Core fucose <=> 2 UDP + G00017 (R05989, EC 2.4.1.38). Catalysed by beta-1,4-galactosyltransferase 1: B4GALT1 (101693610); beta-1,4-galactosyltransferase 2: B4GALT2 (101682229); beta-1,4-galactosyltransferase 3: B4GALT3 (101673173), 101674375.
9) (Gal)2 (GlcNAc)4 (LFuc)1 (Man)3 (Asn)1 => DS 3. 2 CMP-N-acetylneuraminate + G00017 <=> 2 CMP + DS 3 (R05990, EC 2.4.3.1). Catalysed by beta-galactoside alpha-2,6-sialyltransferase (sialyltransferase 1): ST6GAL1 (101672771).

N-glycan precursor trimming (module M00073, complete in this genome):
1) (Glc)3 (GlcNAc)2 (Man)9 (Asn)1 => (Glc)2 (GlcNAc)2 (Man)9 (Asn)1. H2O + G00009 <=> beta-D-Glucose + G00171 (R05979, EC 3.2.1.106). Catalysed by mannosyl-oligosaccharide glucosidase: MOGS (101677707).
2) (Glc)2 (GlcNAc)2 (Man)9 (Asn)1 => (Glc)1 (GlcNAc)2 (Man)9 (Asn)1. H2O + G00171 <=> D-Glucose + G00010 (R05980, EC 3.2.1.207). Catalysed by mannosyl-oligosaccharide alpha-1,3-glucosidase: GANAB (101691102).
3) (Glc)1 (GlcNAc)2 (Man)9 (Asn)1 => (GlcNAc)2 (Man)9 (Asn)1. H2O + G00010 <=> D-Glucose + G00011 (R05981, EC 3.2.1.207). Catalysed by mannosyl-oligosaccharide alpha-1,3-glucosidase: GANAB.
4) (GlcNAc)2 (Man)9 (Asn)1 => (GlcNAc)2 (Man)8 (Asn)1. H2O + G00011 <=> D-Mannose + G10694 (R06722, EC 3.2.1.209). Catalysed by endoplasmic reticulum Man9GlcNAc2 1,2-alpha-mannosidase: MAN1B1 (106003295).
5) (GlcNAc)2 (Man)8 (Asn)1 => (GlcNAc)2 (Man)5 (Asn)1. G10694 + 3 H2O <=> G00012 + 3 D-Mannose (R12479, EC 3.2.1.113). Catalysed by mannosyl-oligosaccharide alpha-1,2-mannosidase: MAN1A2 (101685586), MAN1A1 (101686593), MAN1C1 (101686784).

Further reactions:
  (Glc)3 (GlcNAc)2 (Man)9 (PP-Dol)1 + Protein asparagine => Dolichyl diphosphate + (Glc)3 (GlcNAc)2 (Man)9 (Asn)1. Protein asparagine + G00008 <=> Dolichyl diphosphate + G00009 (R05976, EC 2.4.99.18). Catalysed by dolichyl-diphosphooligosaccharide---protein glycosyltransferase subunit 4: OST4 (101672071), 101692102; dolichyl-diphosphooligosaccharide---protein glycosyltransferase: STT3B (101684521), STT3A (101685869); dolichyl-diphosphooligosaccharide---protein glycosyltransferase subunit 1 (ribophorin I): RPN1 (101686490); dolichyl-diphosphooligosaccharide---protein glycosyltransferase subunit 2 (ribophorin II): RPN2 (101679937); dolichyl-diphosphooligosaccharide---protein glycosyltransferase subunit DAD1/OST2: 101691921, DAD1 (101694215); dolichyl-diphosphooligosaccharide---protein glycosyltransferase subunit DDOST/WBP1: DDOST (101673121); dolichyl-diphosphooligosaccharide---protein glycosyltransferase subunit MAGT1/TUSC3: MAGT1 (101672326), TUSC3 (101672910); oligosaccharyltransferase complex subunit OSTC: OSTC (101688158); transmembrane protein 258: TMEM258 (101677453); dolichyl-diphosphooligosaccharide--protein glycosyltransferase subunit KCP2: KRTCAP2 (101675012).
  Dolichol => Dolichyl phosphate. CTP + Dolichol <=> CDP + Dolichyl phosphate (R01018, EC 2.7.1.108). Catalysed by dolichol kinase: DOLK (101675215).
  GDP-mannose + Dolichyl phosphate => Dolichyl phosphate D-mannose. GDP-mannose + Dolichyl phosphate <=> GDP + Dolichyl phosphate D-mannose (R01009, EC 2.4.1.83). Catalysed by dolichol-phosphate mannosyltransferase: DPM1 (101675472); dolichol phosphate-mannose biosynthesis regulatory protein: DPM2 (101671240); dolichol-phosphate mannosyltransferase subunit 3: DPM3 (101674710).
  (GlcNAc)2 (Man)5 (Asn)1 => (GlcNAc)3 (Man)5 (Asn)1. UDP-N-acetyl-D-glucosamine + G00012 <=> UDP + G00013 (R05983, EC 2.4.1.101). Catalysed by alpha-1,3-mannosyl-glycoprotein beta-1,2-N-acetylglucosaminyltransferase: MGAT1 (101693464).
  Dolichyl diphosphate => Dolichyl phosphate. Dolichyl diphosphate + H2O <=> Dolichyl phosphate + Orthophosphate (R01004, EC 3.6.1.43). Catalysed by dolichyldiphosphatase: DOLPP1 (101672440).
  Polyprenol => Dolichol. Dolichol + NADP+ <=> Polyprenol + NADPH + H+ (R12299, EC 1.3.1.94). Catalysed by 3-oxo-5-alpha-steroid 4-dehydrogenase 3 / polyprenol reductase: SRD5A3 (101675597).
  Polyprenol => ditrans,polycis-Polyprenal. Polyprenol + NAD+ <=> ditrans,polycis-Polyprenal + NADH + H+ (R13402, EC 1.1.1.441). Catalysed by polyprenol dehydrogenase [NAD(P)H]: DHRSX (101693353).
  ditrans,polycis-Polyprenal => Dolichal. Dolichal + NADP+ <=> ditrans,polycis-Polyprenal + NADPH + H+ (R13444, EC 1.3.1.94). Catalysed by 3-oxo-5-alpha-steroid 4-dehydrogenase 3 / polyprenol reductase: SRD5A3.
  Dolichal => Dolichol. Dolichol + NADP+ <=> Dolichal + NADPH + H+ (R13403, EC 1.1.1.441). Catalysed by polyprenol dehydrogenase [NAD(P)H]: DHRSX.

Interactions and regulation (reference wiring, genes placed by orthology):
  Key: -> activation, -| inhibition, => induced expression, =| repressed expression, --- binding, -+- dissociation, ..> indirect effect, -/- lost interaction, ... state change.
  MAN1B1 is linked to MAN1A2/MAN1A1/MAN1C1 (relation type not given)
  MAN1A2/MAN1A1/MAN1C1 is linked to MGAT1 (relation type not given)

Other genes on the map:
  ST6GAL2 (101684375): beta-galactoside alpha-2,6-sialyltransferase 2 [K00779; EC 2.4.3.1]

Modules complete in this genome:
  N-glycan precursor biosynthesis (M00055)
  N-glycosylation by oligosaccharyltransferase (M00072)
  N-glycan precursor trimming (M00073)
  N-glycan biosynthesis, complex type (M00075)
